Organism: Celeribacter indicus. Proteins placed by automatic annotation (unreviewed entries).

Member. Genes: P73_3976 (A0A0B5E6T3)
  apo-[aryl-carrier protein] + CoA = holo-[aryl-carrier protein] + adenosine 3',5'-bisphosphate + H(+) [RHEA:48404]
  apo-[peptidyl-carrier protein] + CoA = holo-[peptidyl-carrier protein] + adenosine 3',5'-bisphosphate + H(+) [RHEA:46228]

Pathway: enterobactin biosynthesis (siderophore biosynthesis) in Celeribacter indicus.
